L-histidine degradation into L-glutamate in Planifilum fulgidum

Class: Amino-acid degradation. Proteins placed by automatic annotation (unreviewed entries).

Sub-pathway: N-formimidoyl-L-glutamate from L-histidine
Step 1 of 3: histidine ammonia-lyase (EC 4.3.1.3). Genes: hutH (SAMN04488025_14514, A0A1I2SP16)
  L-histidine = trans-urocanate + NH4(+) [RHEA:21232]
Step 2 of 3: urocanate hydratase (EC 4.2.1.49). Genes: SAMN04488025_10473 (A0A1I2L7J5), hutU (SAMN04488025_13030, A0A1I2REE2)
  4-imidazolone-5-propanoate = trans-urocanate + H2O [RHEA:13101]
Step 3 of 3: imidazolonepropionase (EC 3.5.2.7). Genes: hutI (SAMN04488025_13029, A0A1I2REC5)
  4-imidazolone-5-propanoate + H2O = N-formimidoyl-L-glutamate [RHEA:23660]
